EMBL GEMs Arsenicicoccus bolidensis DSM 15745: Threonine and Lysine Metabolism
Organism: Arsenicicoccus bolidensis DSM 15745
13 reactions and 18 genes.
The model file names no subsystems; reactions are grouped by the subsystem or pathway that their identifiers have in BiGG, VMH, KEGG or MetaCyc, so a group may be only a fragment of its pathway.

- L-Aspartate + ATP <=> 4-Phospho-L-aspartate + ADP in the cytosol. Aspartate kinase (EC 2.7.2.4), encoded by WP_029211741.1.
- L-Aspartate 4-semialdehyde + NADP+ + Phosphate <=> 4-Phospho-L-aspartate + H+ + NADPH in the cytosol. Aspartate-semialdehyde dehydrogenase (EC 1.2.1.11), encoded by WP_029211742.1.
- L-Allo-threonine + NADP+ <=> L-2-Amino-3-oxobutanoate + H+ + NADPH in the cytosol. L-allo-threonine dehydrogenase (EC 1.1.1.381), encoded by WP_034252443.1.
- L-Homoserine + NADP+ <=> L-Aspartate 4-semialdehyde + H+ + NADPH in the cytosol. Homoserine dehydrogenase (NADPH) (EC 1.1.1.3), encoded by WP_084412503.1.
- L-Aspartate 4-semialdehyde + Pyruvate => 2,3-Dihydrodipicolinate + H+ + 2 H2O in the cytosol. Dihydrodipicolinate synthase, encoded by WP_029211704.1 or WP_029211792.1.
- 2,3-Dihydrodipicolinate + H+ + NADPH => NADP+ + 2,3,4,5-Tetrahydrodipicolinate in the cytosol. Dihydrodipicolinate reductase (NADPH) (EC 1.3.1.26), encoded by WP_029210261.1 or WP_029211195.1.
- H2O + Succinyl-CoA + 2,3,4,5-Tetrahydrodipicolinate => CoA + N-Succinyl-2-L-amino-6-oxoheptanedioate in the cytosol. Tetrahydrodipicolinate succinylase (EC 2.3.1.117), encoded by WP_029210356.1 or WP_034251311.1.
- 2-Oxoglutarate + N-Succinyl-LL-2,6-diaminoheptanedioate <=> L-Glutamate + N-Succinyl-2-L-amino-6-oxoheptanedioate in the cytosol. Succinyldiaminopimelate transaminase (EC 2.6.1.17), encoded by WP_019284512.1 or WP_029210353.1.
- ATP + L-Homoserine => ADP + H+ + O-Phospho-L-homoserine in the cytosol. Homoserine kinase (EC 2.7.1.39), encoded by WP_051274005.1.
- H2O + O-Phospho-L-homoserine => Phosphate + L-Threonine in the cytosol. Threonine synthase (EC 4.2.3.1), encoded by WP_029210681.1.
- H2O + N-Succinyl-LL-2,6-diaminoheptanedioate => LL-2,6-Diaminoheptanedioate + Succinate in the cytosol. Succinyl-diaminopimelate desuccinylase (EC 3.5.1.18), encoded by WP_029210357.1 or WP_029210952.1.
- LL-2,6-Diaminoheptanedioate <=> Meso-2,6-Diaminoheptanedioate in the cytosol. Diaminopimelate epimerase (EC 5.1.1.7), encoded by WP_029212601.1.
- Meso-2,6-Diaminoheptanedioate + H+ => CO2 + L-Lysine in the cytosol. Diaminopimelate decarboxylase (EC 4.1.1.20), encoded by WP_029210683.1.

Genes: WP_029211742.1, WP_029211741.1, WP_034252443.1, WP_029210683.1, WP_029212601.1, WP_029210261.1, WP_029211195.1, WP_029211704.1, WP_029211792.1, WP_084412503.1, WP_051274005.1, WP_029210357.1, WP_029210952.1, WP_019284512.1, WP_029210353.1, WP_029210356.1, WP_034251311.1, WP_029210681.1